Pathway: GABA aminotransferase deficiency pathway
Species: Mus musculus
Database: Rat Genome Database Pathway Ontology annotations
Description: A condition caused by alterations in gamma aminobutyric acid metabolism due to defects in the 4-aminobutyrate aminotransferase enzyme.
Identifier: PW:0002095
Synonyms: gamma aminobutyric acid transaminase deficiency pathway
Parent terms: is a inborn error of amino acid metabolism pathway
Evidence codes: ISO sequence orthology

Genes annotated directly: ISO from SMPDB (9):
- Abat (4-aminobutyrate aminotransferase)
- Aldh2 (aldehyde dehydrogenase 2, mitochondrial)
- Aldh6a1 (aldehyde dehydrogenase family 6, subfamily A1)
- Aoc3 (amine oxidase, copper containing 3)
- Cndp1 (carnosine dipeptidase 1)
- Dpyd (dihydropyrimidine dehydrogenase)
- Dpys (dihydropyrimidinase)
- Gad1 (glutamate decarboxylase 1)
- Upb1 (ureidopropionase, beta)
